AMP biosynthesis via salvage pathway in Bartonella kosoyi

Class: Purine metabolism. Proteins placed by automatic annotation (unreviewed entries).

Sub-pathway: AMP from ADP
Step 1 of 1: adenylate kinase (EC 2.7.4.3). Genes: adk (D1093_03715, A0A5B9CVP8)
  AMP + ATP = 2 ADP [RHEA:12973]
